Protein translocation > nucleus > nucleocytoplasmic transport > nuclear pore complex (NPC) > inner ring > scaffold nucleoporin (NUP205)
Brassica oleracea, MapMan bin assignment (PLAZA 5.0)

Identifier: 23.5.1.1.2.1
Parent bin: Protein translocation > nucleus > nucleocytoplasmic transport > nuclear pore complex (NPC) > inner ring

Genes assigned to this bin (1):
- BolC7t43085H
